Organism: Phreatobacter cathodiphilus S-12, genome GCF_003008515.1 (Alphaproteobacteria); 6 of 13 orthologous groups of one pathway present.

- PanE, Ketopantoate reductase (COG1893; EC 1.1.1.169): C6569_RS14645 (WP_106749539.1, 341 aa), C6569_RS21025 (WP_106750696.1, 329 aa)
- PanC, Pantothenate synthetase (pantoate--beta-alanine ligase, AMP-forming) (COG0414; EC 6.3.2.1): C6569_RS09455 (WP_106748607.1, 280 aa)
- CoaA, Pantothenate kinase (COG1072; EC 2.7.1.33): C6569_RS15725 (WP_245898352.1, 326 aa)
- CoaBC, Phosphopantothenoylcysteine synthetase (COG0452; EC 4.1.1.36;EC 6.3.2.5): C6569_RS16440 (WP_106749864.1, 402 aa)
- CoaD, Phosphopantetheine adenylyltransferase (COG0669; EC 2.7.7.3): C6569_RS07250 (WP_106748214.1, 168 aa)
- CoaE, Dephospho-CoA kinase (COG0237; EC 2.7.1.24): C6569_RS18060 (WP_106750184.1, 198 aa)
Not found in this genome: PanB (COG0413), PanD (COG0853), GadA (COG0076), aPPS (COG1701), PanK (COG5146), PoK (COG1829), CAB4 (COG1019)

Pathway or system: Pantothenate/CoA biosynthesis.
